One subsystem of EMBL GEMs Clostridium cellulosi, a genome-scale metabolic model of Clostridium cellulosi: 13 reactions and 11 genes.
The model file names no subsystems; reactions are grouped by the subsystem or pathway that their identifiers have in BiGG, VMH, KEGG or MetaCyc, so a group may be only a fragment of its pathway.

reaction | equation | compartment | EC | gene rule | PMID
Alanyl aminopeptidase (cys-gly) | Cys-Gly + H2O → L-Cysteine + Glycine | cytosol | 3.4.13.18 | WP_034838971.1 | -
Cysteine synthase  Thiosulfate | O-Acetyl-L-serine + Reduced thioredoxin + Thiosulfate ⇌ Acetate + L-Cysteine + H+ + Sulfite + Oxidized thioredoxin | cytosol | 2.5.1.47, 2.5.1.49, 4.2.99.8 | WP_034841619.1 | -
Cysteine Desulfhydrase | L-Cysteine + H2O → Hydrogen sulfide + Ammonium + Pyruvate | cytosol | 4.4.1.8 | WP_034840837.1 | -
Cysteine synthase | O-Acetyl-L-serine + Hydrogen sulfide → Acetate + L-Cysteine + H+ | cytosol | 2.5.1.65 | WP_034838797.1 or WP_034841576.1 or WP_034841619.1 or WP_045085410.1 | -
Cysteine desulfurase | L-Cysteine → L-Alanine + Sulfur | cytosol | - | WP_034842720.1 | -
Cysteine synthase | O-Acetyl-L-serine + Hydrogen sulfide → Acetate + L-Cysteine | cytosol | 2.5.1.47, 2.5.1.65 | WP_034841619.1 | -
Sulfite reductase  NADPH2 | 5 H+ + 3 NADPH + Sulfite → 3 H2O + Hydrogen sulfide + 3 NADP+ | cytosol | 1.8.1.2 | - | -
Sulfate adenyltransferase | ATP + GTP + H2O + Sulfate → Adenosine 5'-phosphosulfate + GDP + Phosphate + Diphosphate | cytosol | 2.7.7.4 | WP_045085723.1 | -
Adenylyl-sulfate kinase | Adenosine 5'-phosphosulfate + ATP → ADP + H+ + 3'-Phosphoadenylyl sulfate | cytosol | 2.7.1.25 | - | -
Phosphoadenylyl-sulfate reductase (thioredoxin) | 3'-Phosphoadenylyl sulfate + Reduced thioredoxin → 2 H+ + Adenosine 3',5'-bisphosphate + Sulfite + Oxidized thioredoxin | cytosol | 1.8.4.8 | WP_045085736.1 | -
3',5'-bisphosphate nucleotidase | H2O + Adenosine 3',5'-bisphosphate → AMP + Phosphate | cytosol | 3.1.3.7 | - | -
Serine O-acetyltransferase | Acetyl-CoA + L-Serine ⇌ O-Acetyl-L-serine + CoA | cytosol | 2.3.1.30 | WP_034841608.1 | -
O-acetyl-L-serine sulfhydrylase | O-Acetyl-L-serine + Thiosulfate → Acetate + S-Sulfo-L-cysteine | cytosol | 2.5.1.47 | WP_034841619.1 or WP_045085211.1 | -

Subsystem: Cysteine Metabolism